L-rhamnose degradation in Pontiella desulfatans

Class: Carbohydrate degradation. Proteins placed by automatic annotation (unreviewed entries).

Sub-pathway: glycerone phosphate from L-rhamnose
Step 1 of 3: L-rhamnose isomerase (EC 5.3.1.14). Genes: rhaA (PDESU_01320, A0A6C2U026)
  L-rhamnopyranose = L-rhamnulose [RHEA:23160]
